Pathway: Tryptophan metabolism - Pseudomonas pergaminensis
KEGG pathway ppeg00380
Organism: Pseudomonas pergaminensis (Prokaryotes > Bacteria > other Gammaproteobacteria > Pseudomonas)
Derived from the reference map by orthology, which does not show that the pathway is active here.
Only part of this genome's gene assignments is listed here.
Class: Metabolism > Amino acid metabolism

[Reactions]
- L-Tryptophan => L-Formylkynurenine. L-Tryptophan + Oxygen <=> L-Formylkynurenine (R00678, EC 1.13.11.11). Catalysed by tryptophan 2,3-dioxygenase: kynA (KUA23_25375).
- L-Formylkynurenine => L-Kynurenine. L-Formylkynurenine + H2O <=> Formate + L-Kynurenine (R01959, EC 3.5.1.9). Catalysed by arylformamidase: kynB (KUA23_25380).
- 3-Hydroxy-L-kynurenine => 3-Hydroxyanthranilate. 3-Hydroxy-L-kynurenine + H2O <=> 3-Hydroxyanthranilate + L-Alanine (R02668, EC 3.7.1.3). Catalysed by kynureninase: kynU (KUA23_25320).
- 3-Hydroxyanthranilate => Cinnavalininate. 2 3-Hydroxyanthranilate + 4 Oxygen <=> Cinnavalininate + 2 Superoxide + 2 Hydrogen peroxide + 2 H+ (R02670, EC 1.11.1.6). Catalysed by catalase: katB (KUA23_26015).
- Indole-3-acetaldehyde => Indole-3-acetate. Indole-3-acetaldehyde + NAD+ + H2O <=> Indole-3-acetate + NADH + H+ (R02678, EC 1.2.1.3). Catalysed by aldehyde dehydrogenase (NAD+): KUA23_14745.
- (Indol-3-yl)acetamide => Indole-3-acetate. (Indol-3-yl)acetamide + H2O <=> Indole-3-acetate + Ammonia (R03096, EC 3.5.1.4). Catalysed by amidase: KUA23_11535, KUA23_16430, KUA23_23400.
- 3-Indoleacetonitrile => Indole-3-acetate. 3-Indoleacetonitrile + 2 H2O <=> Indole-3-acetate + Ammonia (R03093, EC 3.5.5.1). Catalysed by nitrilase: KUA23_12685.
- L-Formylkynurenine => Formylanthranilate. L-Formylkynurenine + H2O <=> Formylanthranilate + L-Alanine (R03936, EC 3.7.1.3). Catalysed by kynureninase: kynU.
- Formylanthranilate => Anthranilate. Formylanthranilate + H2O <=> Formate + Anthranilate (R00988, EC 3.5.1.9). Catalysed by arylformamidase: kynB.
- L-Kynurenine => Anthranilate. L-Kynurenine + H2O <=> Anthranilate + L-Alanine (R00987, EC 3.7.1.3). Catalysed by kynureninase: kynU.
- 3-Hydroxykynurenamine => 4,8-Dihydroxyquinoline. 3-Hydroxykynurenamine + Oxygen <=> 4,8-Dihydroxyquinoline + Ammonia + Hydrogen peroxide (R04907, EC 1.4.3.4). Catalysed by monoamine oxidase: KUA23_19920.
- 2-Oxoadipate => Glutaryl-CoA. 2-Oxoadipate + CoA + NAD+ <=> Glutaryl-CoA + CO2 + NADH + H+ (R01933, EC 1.2.1.-). Catalysed by dihydrolipoyl dehydrogenase: lpdA (KUA23_09415), lpdA (KUA23_19590); 2-oxoglutarate dehydrogenase E2 component (dihydrolipoamide succinyltransferase): odhB (KUA23_09410).
- Glutaryl-CoA => Crotonoyl-CoA. Glutaryl-CoA + Electron-transferring flavoprotein <=> Crotonoyl-CoA + Reduced electron-transferring flavoprotein + CO2 (R02488, EC 1.3.8.6). Catalysed by glutaryl-CoA dehydrogenase: KUA23_00570.
- Crotonoyl-CoA => (S)-3-Hydroxybutanoyl-CoA. (S)-3-Hydroxybutanoyl-CoA <=> Crotonoyl-CoA + H2O (R03026, EC 4.2.1.17). Catalysed by enoyl-CoA hydratase: KUA23_15380, KUA23_20975; 3-hydroxyacyl-CoA dehydrogenase / enoyl-CoA hydratase / 3-hydroxybutyryl-CoA epimerase: KUA23_22690; 3-hydroxyacyl-CoA dehydrogenase / enoyl-CoA hydratase / 3-hydroxybutyryl-CoA epimerase / enoyl-CoA isomerase: fadB (KUA23_07870).
- (S)-3-Hydroxybutanoyl-CoA => Acetoacetyl-CoA. (S)-3-Hydroxybutanoyl-CoA + NAD+ <=> Acetoacetyl-CoA + NADH + H+ (R01975, EC 1.1.1.35). Catalysed by 3-hydroxyacyl-CoA dehydrogenase / enoyl-CoA hydratase / 3-hydroxybutyryl-CoA epimerase: KUA23_22690; 3-hydroxyacyl-CoA dehydrogenase / enoyl-CoA hydratase / 3-hydroxybutyryl-CoA epimerase / enoyl-CoA isomerase: fadB.
- Acetoacetyl-CoA => Acetyl-CoA. 2 Acetyl-CoA <=> CoA + Acetoacetyl-CoA (R00238, EC 2.3.1.9). Catalysed by acetyl-CoA C-acetyltransferase: KUA23_03415, KUA23_10720, KUA23_15390, KUA23_16760.
- 5-Hydroxy-N-formylkynurenine => 5-Hydroxykynurenine. 5-Hydroxy-N-formylkynurenine + H2O <=> 5-Hydroxykynurenine + Formate (R04911, EC 3.5.1.9). Catalysed by arylformamidase: kynB.
- 5-Hydroxykynurenamine => 4,6-Dihydroxyquinoline. 5-Hydroxykynurenamine + H2O + Oxygen <=> 4,6-Dihydroxyquinoline + Ammonia + Hydrogen peroxide + H2O (R04908, EC 1.4.3.4). Catalysed by monoamine oxidase: KUA23_19920.
- Serotonin => 5-Hydroxyindoleacetaldehyde. Serotonin + H2O + Oxygen <=> 5-Hydroxyindoleacetaldehyde + Ammonia + Hydrogen peroxide (R02908, EC 1.4.3.4). Catalysed by monoamine oxidase: KUA23_19920.
- 5-Hydroxyindoleacetaldehyde => 5-Hydroxyindoleacetate. 5-Hydroxyindoleacetaldehyde + NAD+ + H2O <=> 5-Hydroxyindoleacetate + H+ + NADH (R04903, EC 1.2.1.3). Catalysed by aldehyde dehydrogenase (NAD+): KUA23_14745.
- Tryptamine => Indole-3-acetaldehyde. Tryptamine + H2O + Oxygen <=> Indole-3-acetaldehyde + Ammonia + Hydrogen peroxide (R02173, EC 1.4.3.4). Catalysed by monoamine oxidase: KUA23_19920.
